Glycolysis in Nitrosococcus oceani ATCC 19707

Class: Carbohydrate degradation. Proteins placed by automatic annotation (unreviewed entries).

Sub-pathway: D-glyceraldehyde 3-phosphate and glycerone phosphate from D-glucose
Step 3 of 4: diphosphate--fructose-6-phosphate 1-phosphotransferase (EC 2.7.1.90). Genes: pfp (Noc_2846, Q3J7A4)
  beta-D-fructose 6-phosphate + diphosphate = beta-D-fructose 1,6-bisphosphate + phosphate + H(+) [RHEA:13613]
Step 4 of 4: fructose-bisphosphate aldolase (EC 4.1.2.13). Genes: Noc_2804 (Q3J7E5)
  beta-D-fructose 1,6-bisphosphate = D-glyceraldehyde 3-phosphate + dihydroxyacetone phosphate [RHEA:14729]

Sub-pathway: pyruvate from D-glyceraldehyde 3-phosphate
Step 5 of 5: pyruvate kinase (EC 2.7.1.40). Genes: Noc_2805 (Q3J7E4), Noc_0990 (Q3JCE7)
  pyruvate + ATP = phosphoenolpyruvate + ADP + H(+) [RHEA:18157]
